Redox homeostasis > thiol-based redox regulation > peroxiredoxin activities > typical 2-Cys peroxiredoxin (2-CysPrx)
Actinidia chinensis, MapMan bin assignment (PLAZA 5.0)

Identifier: 10.4.2.1
Parent bin: Redox homeostasis > thiol-based redox regulation > peroxiredoxin activities

Genes assigned to this bin (2):
- Actinidia06175
- Actinidia32053
